Organism: Trichoderma citrinoviride. Proteins placed by automatic annotation (unreviewed entries).

Member: alkylglycerone-phosphate synthase (EC 2.5.1.26). Genes: BBK36DRAFT_8651 (A0A2T4AYX9)
  a long chain fatty alcohol + a 1-acylglycerone 3-phosphate = a 1-O-alkylglycerone 3-phosphate + a long-chain fatty acid + H(+) [RHEA:36171]

Pathway: ether lipid biosynthesis (glycerolipid metabolism) in Trichoderma citrinoviride.
